RNA biosynthesis > transcriptional regulation > C2C2 transcription factor superfamily > GATA trancription factor families > transcription factor (A/B-GATA)
Triticum dicoccoides, MapMan bin assignment (PLAZA 5.0)

Identifier: 15.5.1.3.1
Parent bin: RNA biosynthesis > transcriptional regulation > C2C2 transcription factor superfamily > GATA trancription factor families

Genes assigned to this bin (30):
LOC119312638, LOC119304294, TRIDC3AG040840, LOC119330138, TRIDC4AG034400, LOC119314999, TRIDC6AG036880, LOC119276003, TRIDC6BG043710, TRIDC5AG020080, LOC119365052, TRIDC5AG003020, TRIDC4BG052680, TRIDC2AG055910, LOC119271631, TRIDC4AG054420, TRIDC3AG076030, LOC119292239, LOC119287388, LOC119276829, TRIDC1BG057210, LOC119324763, LOC119308115, LOC119279031, TRIDC1AG016750,
TRIDC4AG055740, LOC119339971, LOC119337707, TRIDC4BG015420, TRIDC1BG018220
